Organism: Homo sapiens
Evidence: text mining, prediction, high-throughput screens or automatic expansion of pathway diagrams; not curated as such by hand

Text-mined or predicted regulation:
Transcription factors without a cited paper, each regulates transcription of [this gene product]: CEBPA, CTCF, E2F1, EGR1, ETS1, FOS, GATA3, HNF4A, MITF, ZNF263 [PAZAR, DoRothEA confidence D]; HBP1, IKZF1, ZEB2 [ReMap, DoRothEA confidence D]; STAT1 [HOCOMOCO, PAZAR, DoRothEA confidence C]
Phosphorylation at Ser242 by MAPKAPK5 [RLIMS-P; PMID 22649572]

Target: SEPTIN8
Identifier: Q92599
Protein name: Septin-8